DEx/H-box helicases activate type I IFN and inflammatory cytokines production

Organism: Mus musculus
Source: Reactome R-MMU-3134963

Inferred computationally, by protein orthology, from the curated human pathway; names of forms and residue numbers follow that pathway's proteins.

Part of: Cytosolic sensors of pathogen-associated DNA

Evidence (PubMed): 20696886

Steps, following the curated links (steps without a link are placed after those that make their inputs):

1. DHX36 binds DNA
Equation: DHX36 + Unmethylated CpG DNA => DHX36:CpG
Takes place in: cytosol
Where:
  DHX36:CpG = complex of DHX36, Unmethylated CpG DNA
Evidence (PubMed): 20696886
Followed by: step 3

2. DHX9 binds DNA
Equation: Unmethylated CpG DNA + DHX9 => DHX9:CpG
Takes place in: cytosol
Where:
  DHX9:CpG = complex of Unmethylated CpG DNA, DHX9
Evidence (PubMed): 20696886
Followed by: step 3

3. DHX36 or DHX9 binds MyD88
Equation: DHX9/DHX36:CpG + 2 MYD88 => DHX9/DHX36:CpG:MyD88
Takes place in: cytosol
Where:
  DHX9/DHX36:CpG = any of DHX36:CpG, DHX9:CpG
  DHX9/DHX36:CpG:MyD88 = any of DHX36:CpG:MyD88, DHX9:CpG:MyD88
  DHX36:CpG:MyD88 = complex of DHX36:CpG, MYD88
  DHX9:CpG:MyD88 = complex of MYD88, DHX9:CpG
Evidence (PubMed): 20696886

4. p-IRF7:p-IRF7 translocates to the nucleus
Equation: p-2S-IRF7:p-2S-IRF7 [cytosol] => 2xp-S477,S479-IRF7 [nucleoplasm]
Activated by: DHX36:CpG:MyD88 [cytosol]
Where:
  p-2S-IRF7:p-2S-IRF7 = complex of 2 phospho-Irf7
  phospho-Irf7: with O-phospho-L-serine at 477, O-phospho-L-serine at 479
  2xp-S477,S479-IRF7 = complex of 2 phospho-Irf7
Evidence (PubMed): 20043992, 20696886, 11073981
Follows, from another pathway: Dimerization of p-IRF7 (in TRAF6 mediated IRF7 activation in TLR7/8 or 9 signaling)

5. NFkB complex translocates from the cytosol to the nucleus
Equation: NFKB1(1-433), NFKB2(1-454):RELA [cytosol] => NFKB1(1-433), NFKB2(1-454):RELA [nucleoplasm]
Activated by: DHX9:CpG:MyD88 [cytosol]
Where:
  NFKB1(1-433), NFKB2(1-454):RELA = complex of NFkB, RELA
  NFkB = any of NFKB1(1-433), NFKB2(1-454)
Evidence (PubMed): 19590578, 20696886, 15145317, 16056267
Follows, from another pathway: Active IKK Complex phosphorylates NF-kappa-B inhibitor (in TRAF6 mediated NF-kB activation)

Participating genes (7): Dhx36, Dhx9, Irf7, Myd88, Nfkb1, Nfkb2, Rela